Organism: Zea mays
Source: PlantRegMap
Method: promoter motif matches that lie in conserved elements or pass the FunTFBS conservation filter

Targets with a functional binding site (FunTFBS) (9):
GRMZM2G087678, GRMZM2G021621, GRMZM2G033828, GRMZM2G093503, GRMZM2G061700, GRMZM2G011015, GRMZM2G140070, GRMZM2G389009, GRMZM2G050684

Targets with a motif in a conserved element (40):
AC190035.1_FG005, AC194970.5_FG002, AC203439.3_FG005, AC204359.3_FG005, AC216247.3_FG001, GRMZM2G015024, GRMZM2G019468, GRMZM2G027632, GRMZM2G032367, GRMZM2G035497, GRMZM2G054706, GRMZM2G054765, GRMZM2G070446, GRMZM2G080041, GRMZM2G080354, GRMZM2G096470, GRMZM2G105302, GRMZM2G111737, GRMZM2G113257, GRMZM2G145146, GRMZM2G155343, GRMZM2G165506, GRMZM2G173472, GRMZM2G175504, GRMZM2G333408,
GRMZM2G342243, GRMZM2G362303, GRMZM2G396402, GRMZM2G437314, GRMZM2G441864, GRMZM2G455676, GRMZM2G701834, GRMZM2G703826, GRMZM5G800101, GRMZM5G801076, GRMZM5G806157, GRMZM5G848550, GRMZM5G849915, GRMZM5G883564, GRMZM5G884185

Regulon: GRMZM2G137341 targets
Family: ERF
